Pathway: Glyoxylate and dicarboxylate metabolism - Pontibacillus sp. HMF3514
KEGG pathway pof00630
Organism: Pontibacillus sp. HMF3514 (Prokaryotes > Bacteria > Bacilli > Pontibacillus)
Projected from a reference pathway through KEGG orthologs, so not all of it need apply to this organism.
Class: Metabolism > Carbohydrate metabolism

Glyoxylate cycle (module M00012, complete in this genome)
Step 1: Acetyl-CoA + Oxaloacetate <=> Citrate. Citrate + CoA <=> Acetyl-CoA + H2O + Oxaloacetate (R00351, EC 2.3.3.1, 2.3.3.5). Catalysed by citrate synthase: GS400_12090, citZ (GS400_14900).
Step 2: Citrate <=> cis-Aconitate. Citrate <=> cis-Aconitate + H2O (R01325, EC 4.2.1.3). Catalysed by aconitate hydratase: acnA (GS400_09785).
Step 3: cis-Aconitate <=> Isocitrate. Isocitrate <=> cis-Aconitate + H2O (R01900, EC 4.2.1.3). Catalysed by aconitate hydratase: acnA.
Step 4: Isocitrate => Glyoxylate. Isocitrate <=> Succinate + Glyoxylate (R00479, EC 4.1.3.1). Catalysed by isocitrate/methylisocitrate lyase: aceA (GS400_02085).
Step 5: Acetyl-CoA + Glyoxylate <=> (S)-Malate. (S)-Malate + CoA <=> Acetyl-CoA + H2O + Glyoxylate (R00472, EC 2.3.3.9). Catalysed by malate synthase: aceB (GS400_02090).
Step 6: (S)-Malate <=> Oxaloacetate. (S)-Malate + NAD+ <=> Oxaloacetate + NADH + H+ (R00342, EC 1.1.1.37). Catalysed by malate dehydrogenase: mdh (GS400_14890).

Propanoyl-CoA metabolism, propanoyl-CoA => succinyl-CoA (module M00741, partly present)
Step 1: Propanoyl-CoA => (S)-Methylmalonyl-CoA. ATP + Propanoyl-CoA + HCO3- <=> ADP + Orthophosphate + (S)-Methylmalonyl-CoA (R01859, EC 6.4.1.3). Catalysed by propionyl-CoA carboxylase beta subunit: GS400_11720.
Step 2: (S)-Methylmalonyl-CoA => (R)-Methylmalonyl-CoA. (R)-Methylmalonyl-CoA <=> (S)-Methylmalonyl-CoA (R02765, EC 5.1.99.1). Catalysed by methylmalonyl-CoA/ethylmalonyl-CoA epimerase: GS400_10195.
Step 3: (R)-Methylmalonyl-CoA <=> Succinyl-CoA (R00833, EC 5.4.99.2). Catalysed by methylmalonyl-CoA mutase, N-terminal domain: GS400_11730; methylmalonyl-CoA mutase, C-terminal domain: mce (GS400_11725).

Further reactions
* Acetyl-CoA => Acetoacetyl-CoA. 2 Acetyl-CoA <=> CoA + Acetoacetyl-CoA (R00238, EC 2.3.1.9). Catalysed by acetyl-CoA C-acetyltransferase: GS400_05540, GS400_18345.
* (R)-3-Hydroxybutanoyl-CoA => Crotonoyl-CoA. (R)-3-Hydroxybutanoyl-CoA <=> Crotonoyl-CoA + H2O (R03027, EC 4.2.1.55). Catalysed by 3-hydroxybutyryl-CoA dehydratase: GS400_14885.
* (2S)-Ethylmalonyl-CoA <=> (2R)-Ethylmalonyl-CoA (R09979, EC 5.1.99.1). Catalysed by methylmalonyl-CoA/ethylmalonyl-CoA epimerase: GS400_10195.
* 2-Phosphoglycolate => Glycolate. 2-Phosphoglycolate + H2O <=> Glycolate + Orthophosphate (R01334, EC 3.1.3.18). Catalysed by phosphoglycolate phosphatase: GS400_05980.
* Glycolate + Oxygen <=> Glyoxylate + Hydrogen peroxide (R00475, EC 1.1.3.15). Catalysed by glycolate dehydrogenase FAD-linked subunit: GS400_03270; glycolate dehydrogenase iron-sulfur subunit: GS400_03275.
* Hydrogen peroxide => Oxygen. 2 Hydrogen peroxide <=> Oxygen + 2 H2O (R00009, EC 1.11.1.6). Catalysed by catalase: GS400_15385.
* Glycine => L-Serine. 5,10-Methylenetetrahydrofolate + Glycine + H2O <=> Tetrahydrofolate + L-Serine (R00945, EC 2.1.2.1). Catalysed by glycine hydroxymethyltransferase: GS400_18075.
* Hydroxypyruvate => D-Glycerate. D-Glycerate + NAD+ <=> Hydroxypyruvate + NADH + H+ (R01388, EC 1.1.1.26). Catalysed by glyoxylate reductase: GS400_15920.
* Glycine => Ammonia. Glycine + Tetrahydrofolate + NAD+ <=> 5,10-Methylenetetrahydrofolate + Ammonia + CO2 + NADH + H+ (R01221, EC 1.4.1.27). Catalysed by glycine cleavage system P protein (glycine dehydrogenase) subunit 1: GS400_13285; glycine cleavage system P protein (glycine dehydrogenase) subunit 2: GS400_13280; dihydrolipoyl dehydrogenase: lpdA (GS400_08325), lpdA (GS400_11765), lpdA (GS400_13040); glycine cleavage system T protein (aminomethyltransferase): gcvT (GS400_13290); glycine cleavage system H protein: gcvH (GS400_16100).
* Formate <=> CO2. Formate + NAD+ <=> H+ + CO2 + NADH (R00519, EC 1.17.1.9). Catalysed by formate dehydrogenase major subunit: GS400_07655.
* Glycolaldehyde <=> Glycolate. Glycolaldehyde + NAD+ + H2O <=> Glycolate + NADH + H+ (R01333, EC 1.2.1.21). Catalysed by lactaldehyde dehydrogenase / glycolaldehyde dehydrogenase: aldA (GS400_00145).
* Glycolate => Glyoxylate. Glycolate + Acceptor <=> Glyoxylate + Reduced acceptor (R00476, EC 1.1.99.14). Catalysed by glycolate dehydrogenase FAD-linked subunit: GS400_03270; glycolate dehydrogenase iron-sulfur subunit: GS400_03275.
* Glycolate <=> Glyoxylate. Glycolate + NAD+ <=> Glyoxylate + NADH + H+ (R00717, EC 1.1.1.26). Catalysed by glyoxylate reductase: GS400_15920.
* L-Glutamate => L-Glutamine. ATP + L-Glutamate + Ammonia <=> ADP + Orthophosphate + L-Glutamine (R00253, EC 6.3.1.2). Catalysed by glutamine synthetase: glnA (GS400_09665), glnA (GS400_15585).
* D-Glycerate => 2-Phospho-D-glycerate. D-Glycerate + ATP <=> 2-Phospho-D-glycerate + ADP (R08572, EC 2.7.1.165). Catalysed by glycerate 2-kinase: GS400_06125.
* Acetate => Acetyl-CoA. ATP + Acetate + CoA <=> AMP + Diphosphate + Acetyl-CoA (R00235, EC 6.2.1.1). Catalysed by acetyl-CoA synthetase: acsA (GS400_00150), GS400_03010, GS400_09960.
* 4-Hydroxy-2-oxoglutarate <=> Pyruvate + Glyoxylate (R00470, EC 4.1.3.42). Catalysed by 2-dehydro-3-deoxyphosphogluconate aldolase / (4S)-4-hydroxy-2-oxoglutarate aldolase: eda (GS400_13745).
* meso-Tartaric acid <=> 2-Hydroxy-3-oxosuccinate. meso-Tartaric acid + NAD+ <=> 2-Hydroxy-3-oxosuccinate + NADH + H+ (R02545, EC 1.1.1.93). Catalysed by tartrate dehydrogenase/decarboxylase / D-malate dehydrogenase: GS400_06645.
* (R,R)-Tartaric acid <=> 2-Hydroxy-3-oxosuccinate. (R,R)-Tartaric acid + NAD+ <=> 2-Hydroxy-3-oxosuccinate + NADH + H+ (R06180, EC 1.1.1.93). Catalysed by tartrate dehydrogenase/decarboxylase / D-malate dehydrogenase: GS400_06645.

Compounds on the reference map, across all species
Oxygen; CO2; Ammonia; Pyruvate; Acetyl-CoA; L-Glutamate; 2-Oxoglutarate; Hydrogen peroxide; Acetate; Oxaloacetate; Glycine; Succinate; Glyoxylate; Formate; L-Glutamine; L-Serine; Succinyl-CoA; Propanoyl-CoA; Glycerone phosphate; Butanoyl-CoA; (S)-Malate; Citrate; Glycolate; Hydroxypyruvate; 3-Phospho-D-glycerate; Oxalate; D-Glycerate; Glycolaldehyde; Isocitrate; Oxalyl-CoA; Acetoacetyl-CoA; cis-Aconitate; meso-Tartaric acid; 2-Phospho-D-glycerate; (S)-Methylmalonyl-CoA; Formyl-CoA; Crotonoyl-CoA; Pentanoyl-CoA; (R,R)-Tartaric acid; Dihydroxyfumarate; 2-Phosphoglycolate; 4-Hydroxy-2-oxoglutarate; 2-Hydroxy-3-oxopropanoate; D-Ribulose 1,5-bisphosphate; (R)-Methylmalonyl-CoA; Ethylene glycol; Mesaconate; 3-Ethylmalate; 3-Oxalomalate; 3-Propylmalate; Formyl phosphate; 2-Hydroxy-3-oxoadipate; 2-Hydroxy-3-oxosuccinate; trans-2,3-Epoxysuccinate; (R)-3-Hydroxybutanoyl-CoA; L-threo-3-Methylaspartate; L-Malyl-CoA; L-erythro-3-Methylmalyl-CoA; 2-Methylfumaryl-CoA; N-Formylderivatives; (2S)-Ethylmalonyl-CoA; (2S)-Methylsuccinyl-CoA; (2R)-Ethylmalonyl-CoA; D-Ribulose 1-phosphate

Modules complete in this genome
* Glyoxylate cycle (M00012)
* Glycine cleavage system (M00621)

Related pathways
* Glycolysis / Gluconeogenesis; Citrate cycle (TCA cycle); Pentose phosphate pathway; Ascorbate and aldarate metabolism; Fatty acid degradation; Purine metabolism; Alanine, aspartate and glutamate metabolism; Glycine, serine and threonine metabolism; Pyruvate metabolism; Carbon fixation by Calvin cycle; Vitamin B6 metabolism; Nitrogen metabolism
